Organism: Lupinus albus
Source: MapMan bin assignment (PLAZA 5.0)

Genes assigned to this bin (4):
Lalb_Chr03g0029231, Lalb_Chr22g0356401, Lalb_Chr01g0005401, Lalb_Chr19g0134441

MapMan bin: RNA biosynthesis > transcriptional regulation > transcription factor (ULT)
Identifier: 15.5.42
Parent bin: RNA biosynthesis > transcriptional regulation
